Organism: Pacificibacter marinus. Proteins placed by automatic annotation (unreviewed entries).

Member: 4-hydroxybenzoate polyprenyltransferase (EC 2.5.1.39). Genes: ubiA (PAM7971_03284, A0A1Y5TGC5)
  all-trans-octaprenyl diphosphate + 4-hydroxybenzoate = 4-hydroxy-3-(all-trans-octaprenyl)benzoate + diphosphate [RHEA:27782]
Member: 2-methoxy-6-polyprenyl-1,4-benzoquinol methylase (EC 2.1.1.201); demethylmenaquinone methyltransferase (EC 2.1.1.163). Genes: ubiE (PAM7971_02525, A0A1Y5T370)
  a 2-methoxy-6-(all-trans-polyprenyl)benzene-1,4-diol + S-adenosyl-L-methionine = a 5-methoxy-2-methyl-3-(all-trans-polyprenyl)benzene-1,4-diol + S-adenosyl-L-homocysteine + H(+) [RHEA:28286]
  a 2-demethylmenaquinol + S-adenosyl-L-methionine = a menaquinol + S-adenosyl-L-homocysteine + H(+) [RHEA:42640]
Member: 3-demethylubiquinol 3-O-methyltransferase (EC 2.1.1.64); 2-polyprenyl-6-hydroxyphenol methylase (EC 2.1.1.222). Genes: ubiG (PAM7971_02639, A0A1Y5T263)
  a 3-demethylubiquinol + S-adenosyl-L-methionine = a ubiquinol + S-adenosyl-L-homocysteine + H(+) [RHEA:44380]
  a 3-(all-trans-polyprenyl)benzene-1,2-diol + S-adenosyl-L-methionine = a 2-methoxy-6-(all-trans-polyprenyl)phenol + S-adenosyl-L-homocysteine + H(+) [RHEA:31411]
Other members. Genes: ubiI (PAM7971_01853, A0A1Y5SM00), ubiB (PAM7971_02526, A0A1Y5SY01), ubiF (PAM7971_03191, A0A1Y5TDR0)

Pathway: ubiquinone biosynthesis (cofactor biosynthesis) in Pacificibacter marinus.
